A KEGG organism pathway
Organism: Agrobacterium tumefaciens H13-3 (Prokaryotes > Bacteria > Alphaproteobacteria > Agrobacterium)
Derived from the reference map by orthology, which does not show that the pathway is active here.

Interactions and regulation (reference wiring, genes placed by orthology)
* Key: -> activation, -| inhibition, => induced expression, =| repressed expression, --- binding, -+- dissociation, ..> indirect effect, -/- lost interaction, ... state change.
* acrA group (acrA, AGROH133_07333 [acrA], AGROH133_08173 [acrA], AGROH133_09732 [acrA]) --- acrB group (acrB, AGROH133_07320 [acrB], AGROH133_08175 [acrB], AGROH133_09734 [acrB])
* lpxA -> KDO2-lipid A

Genes
* AGROH133_12717: sulfatase [K03760; EC 2.7.8.43]
* amiA (AGROH133_05786): N-acetylmuramoyl-L-alanine amidase [K01448; EC 3.5.1.28]
* dop (AGROH133_04907): serine protease DO-like protease [K04771; EC 3.4.21.107]
* htrA (AGROH133_07302): serine protease DO-like precursor [K04771; EC 3.4.21.107]
* AGROH133_07333: HlyD family secretion protein [K03585]
* AGROH133_08173: HlyD family secretion protein [K03585]
* acrA (AGROH133_08672): acriflavin resistance protein A [K03585]
* AGROH133_09732: nolF secretion protein [K03585]
* AGROH133_07320: probable acriflavin resistance protein [K18138]
* AGROH133_08175: Acriflavin resistance protein [K18138]
* acrB (AGROH133_08674): acriflavin resistance protein B [K18138]
* AGROH133_09734: NolG efflux transporter [K18138]
* lpxA (AGROH133_05894): UDP-N-acetylglucosamine acyltransferase [K00677; EC 2.3.1.129]
* lpiA (AGROH133_08549): protein regulated by acid pH [K14205; EC 2.3.2.3]

The pathway described above: Cationic antimicrobial peptide (CAMP) resistance - Agrobacterium tumefaciens H13-3
KEGG pathway agr01503
Class: Human Diseases > Drug resistance: antimicrobial
